EMBL GEMs Halobacillus karajensis DSM 14948: Aromatic Compound degradation
Organism: Halobacillus karajensis DSM 14948
8 reactions and 5 genes.
The model file names no subsystems; reactions are grouped by the subsystem or pathway that their identifiers have in BiGG, VMH, KEGG or MetaCyc, so a group may be only a fragment of its pathway.

1. 3-hydroxypimeloyl-CoA dehydrogenase, EC 1.1.1.35
   NAD+ + 3-Hydroxypimelyl-CoA <=> H+ + NADH + 3-Oxopimeloyl-CoA  (cytosol)
   Genes: WP_035506356.1 or WP_035508506.1 or WP_071414064.1

2. Oxopimelylcoa:glutarylcoa acyltransferase, EC 2.3.1.16
   CoA + 3-Oxopimeloyl-CoA <=> Acetyl-CoA + 5 H+ + Glutaryl-CoA  (cytosol)
   Genes: WP_035506382.1

3. Benzoylsuccinyl-CoA thiolase
   CoA + 4 H+ + O-Succinylbenzoyl-CoA <=> Succinyl-CoA + Benzoyl-CoA  (cytosol)

4. BenzoylCoA reductase (Ech associated, periplasm) 6 protons
   6 H+ [periplasm] + Benzoyl-CoA [cytosol] + Ferredoxin (reduced form 4:2) [cytosol] <=> 4 H+ [cytosol] + Cyclohexa-1,5-dienecarbonyl-CoA [cytosol] + Ferredoxin (oxidized form 4:2) [cytosol]

5. Cyclohexa-1,5-dienecarbonyl-CoA hydro-lyase, EC 4.2.1.100
   H2O + Cyclohexa-1,5-dienecarbonyl-CoA <=> 6-Hydroxycyclohex-1-ene-1-carboxyl-CoA  (cytosol)

6. 6-hydroxycyclohex-1-ene-1-carbonyl CoA dehydrogenase, EC 1.1.1.368
   NAD+ + 6-Hydroxycyclohex-1-ene-1-carboxyl-CoA <=> 5 H+ + NADH + 6-oxocyclohex-1-ene-1-carboxyl-CoA  (cytosol)

7. Benzaldehyde dehydrogenase, EC 1.2.1.29
   H2O + NAD+ + Benzaldehyde => 2 H+ + NADH + Benzoate  (cytosol)
   Genes: WP_035511254.1

8. 6-oxo-cyclohex-1-ene-carbonyl-CoA hydrolase, EC 3.7.1.21
   3-Hydroxypimelyl-CoA => 4 H+ + 2 H2O + 6-oxocyclohex-1-ene-1-carboxyl-CoA  (cytosol)